# Lysine biosynthesis - Thermus aquaticus
KEGG pathway taq00300
Organism: Thermus aquaticus (Prokaryotes > Bacteria > Deinococcota > Thermus)
Projected from a reference pathway through KEGG orthologs, so not all of it need apply to this organism.
Class: Metabolism > Amino acid metabolism

## Lysine biosynthesis, mediated by LysW, 2-aminoadipate => lysine (module M00031, complete in this genome)
1. L-2-Aminoadipate => LysW-gamma-L-alpha-aminoadipate. L-2-Aminoadipate + alpha-Aminoadipate carrier protein LysW + ATP <=> LysW-gamma-L-alpha-aminoadipate + ADP + Orthophosphate (R09775, EC 6.3.2.43). Catalysed by [lysine-biosynthesis-protein LysW]---L-2-aminoadipate ligase: TO73_0098.
2. LysW-gamma-L-alpha-aminoadipate => LysW-gamma-L-alpha-aminoadipyl 6-phosphate. LysW-gamma-L-alpha-aminoadipate + ATP <=> LysW-gamma-L-alpha-aminoadipyl 6-phosphate + ADP (R09776, EC 2.7.2.17). Catalysed by [amino group carrier protein]-L-2-aminoadipate/L-glutamate 6-kinase: TO73_0100.
3. LysW-gamma-L-alpha-aminoadipyl 6-phosphate => LysW-gamma-L-alpha-aminoadipate 6-semialdehyde. LysW-gamma-L-alpha-aminoadipyl 6-phosphate + NADPH + H+ <=> LysW-gamma-L-alpha-aminoadipate 6-semialdehyde + NADP+ + Orthophosphate (R09777, EC 1.2.1.103). Catalysed by [amino group carrier protein]-6-phospho-L-2-aminoadipate/5-phospho-L-glutamate reductase: TO73_0099.
4. LysW-gamma-L-alpha-aminoadipate 6-semialdehyde => LysW-gamma-L-lysine. LysW-gamma-L-alpha-aminoadipate 6-semialdehyde + L-Glutamate <=> LysW-gamma-L-lysine + 2-Oxoglutarate (R09778, EC 2.6.1.118). Catalysed by [amino-group carrier protein]-gamma-(L-lysyl/L-ornithyl)-L-glutamate aminotransferase: TO73_0260.
5. LysW-gamma-L-lysine => L-Lysine. LysW-gamma-L-lysine + H2O <=> L-Lysine + alpha-Aminoadipate carrier protein LysW (R09779, EC 3.5.1.130). Catalysed by [amino group carrier protein]-lysine/ornithine hydrolase: TO73_0259.

## Lysine biosynthesis, 2-oxoglutarate => 2-oxoadipate (module M00433, complete in this genome)
1. 2-Oxoglutarate + Acetyl-CoA => (R)-2-Hydroxybutane-1,2,4-tricarboxylate. Acetyl-CoA + H2O + 2-Oxoglutarate <=> (R)-2-Hydroxybutane-1,2,4-tricarboxylate + CoA (R00271, EC 2.3.3.14). Catalysed by homocitrate synthase: TO73_0091.
2. (R)-2-Hydroxybutane-1,2,4-tricarboxylate <=> (Z)-But-1-ene-1,2,4-tricarboxylate. (R)-2-Hydroxybutane-1,2,4-tricarboxylate <=> (Z)-But-1-ene-1,2,4-tricarboxylate + H2O (R03444, EC 4.2.1.114). Catalysed by methanogen homoaconitase large subunit: TO73_0094; methanogen homoaconitase small subunit: TO73_0095.
3. (Z)-But-1-ene-1,2,4-tricarboxylate <=> Homoisocitrate. Homoisocitrate <=> (Z)-But-1-ene-1,2,4-tricarboxylate + H2O (R04371, EC 4.2.1.114). Catalysed by methanogen homoaconitase large subunit: TO73_0094; methanogen homoaconitase small subunit: TO73_0095.
* Alternative to steps 2-3: (R)-2-Hydroxybutane-1,2,4-tricarboxylate <=> Homoisocitrate (R09720, EC 4.2.1.114). Catalysed by methanogen homoaconitase large subunit: TO73_0094; methanogen homoaconitase small subunit: TO73_0095.
4. Homoisocitrate <=> 2-Oxoadipate. Homoisocitrate + NAD+ <=> 2-Oxoadipate + CO2 + NADH + H+ (R01934, EC 1.1.1.87). Catalysed by homoisocitrate dehydrogenase: TO73_0559.

## Further reactions
* 2-Oxoadipate <=> L-2-Aminoadipate. L-2-Aminoadipate + 2-Oxoglutarate <=> 2-Oxoadipate + L-Glutamate (R01939, EC 2.6.1.39). Catalysed by 2-aminoadipate transaminase: TO73_1553.
* L-Aspartate => 4-Phospho-L-aspartate. ATP + L-Aspartate <=> ADP + 4-Phospho-L-aspartate (R00480, EC 2.7.2.4). Catalysed by aspartate kinase: TO73_1769.
* 4-Phospho-L-aspartate => L-Aspartate 4-semialdehyde. L-Aspartate 4-semialdehyde + Orthophosphate + NADP+ <=> 4-Phospho-L-aspartate + NADPH + H+ (R02291, EC 1.2.1.11). Catalysed by aspartate-semialdehyde dehydrogenase: TO73_1359.
* L-Aspartate 4-semialdehyde => (2S,4S)-4-Hydroxy-2,3,4,5-tetrahydrodipicolinate. L-Aspartate 4-semialdehyde + Pyruvate <=> (2S,4S)-4-Hydroxy-2,3,4,5-tetrahydrodipicolinate + H2O (R10147, EC 4.3.3.7). Catalysed by 4-hydroxy-tetrahydrodipicolinate synthase: TO73_1005.
* N-Succinyl-2-L-amino-6-oxoheptanedioate <=> N-Succinyl-LL-2,6-diaminoheptanedioate. N-Succinyl-LL-2,6-diaminoheptanedioate + 2-Oxoglutarate <=> N-Succinyl-2-L-amino-6-oxoheptanedioate + L-Glutamate (R04475, EC 2.6.1.17). Catalysed by N-succinyldiaminopimelate aminotransferase: TO73_1097.
* meso-2,6-Diaminoheptanedioate => UDP-N-acetylmuramoyl-L-alanyl-gamma-D-glutamyl-meso-2,6-diaminopimelate. ATP + UDP-N-acetylmuramoyl-L-alanyl-D-glutamate + meso-2,6-Diaminoheptanedioate <=> ADP + Orthophosphate + UDP-N-acetylmuramoyl-L-alanyl-gamma-D-glutamyl-meso-2,6-diaminopimelate (R02788, EC 6.3.2.13). Catalysed by UDP-N-acetylmuramoyl-L-alanyl-D-glutamate--2,6-diaminopimelate ligase: TO73_1518.
* UDP-N-acetylmuramoyl-L-alanyl-gamma-D-glutamyl-meso-2,6-diaminopimelate => UDP-N-acetylmuramoyl-L-alanyl-D-glutamyl-6-carboxy-L-lysyl-D-alanyl-D-alanine. ATP + UDP-N-acetylmuramoyl-L-alanyl-gamma-D-glutamyl-meso-2,6-diaminopimelate + D-Alanyl-D-alanine <=> ADP + Orthophosphate + UDP-N-acetylmuramoyl-L-alanyl-D-glutamyl-6-carboxy-L-lysyl-D-alanyl-D-alanine (R04617, EC 6.3.2.10). Catalysed by UDP-N-acetylmuramoyl-tripeptide--D-alanyl-D-alanine ligase: TO73_1224.
* L-Homoserine <=> L-Aspartate 4-semialdehyde. L-Homoserine + NAD+ <=> L-Aspartate 4-semialdehyde + NADH + H+ (R01773, EC 1.1.1.3). Catalysed by homoserine dehydrogenase: TO73_1847.
* L-Homoserine <=> L-Aspartate 4-semialdehyde. L-Homoserine + NADP+ <=> L-Aspartate 4-semialdehyde + NADPH + H+ (R01775, EC 1.1.1.3). Catalysed by homoserine dehydrogenase: TO73_1847.

## Other genes on the map
* TO73_0097: lysine biosynthesis protein LysW [K05826]

## Modules complete in this genome
* Lysine biosynthesis, mediated by LysW, 2-aminoadipate => lysine (M00031)
* Lysine biosynthesis, 2-oxoglutarate => 2-oxoadipate (M00433)
